Glycogen biosynthesis in Streptomyces lincolnensis

Class: Glycan biosynthesis. Proteins placed by automatic annotation (unreviewed entries).

Member: glucose-1-phosphate adenylyltransferase (EC 2.7.7.27). Genes: glgC (SLINC_7344, A0A1B1MLV8)
  alpha-D-glucose 1-phosphate + ATP + H(+) = ADP-alpha-D-glucose + diphosphate [RHEA:12120]
Member: maltokinase (EC 2.7.1.175). Genes: SLINC_0424 (A0A1B1M1Y8), SLINC_5860 (A0A1B1MHN7)
  D-maltose + ATP = alpha-maltose 1-phosphate + ADP + H(+) [RHEA:31915]
Other members. Genes: glgB (SLINC_0425, A0A1B1M1U0), glgB (SLINC_5859, A0A1B1MHU6)
